Polyketide sugar unit biosynthesis - Prevotella fusca
KEGG pathway pfus00523
Organism: Prevotella fusca (Prokaryotes > Bacteria > Bacteroidota > Prevotella)
The steps and any description are KEGG's general ones. This genome's genes are matched to them by orthology.
Class: Metabolism > Metabolism of terpenoids and polyketides

[dTDP-L-Rha biosynthesis, Glc-1P => dTDP-L-Rha (module M00793, complete in this genome)]
Step 1: D-Glucose 1-phosphate => dTDP-glucose. dTTP + D-Glucose 1-phosphate <=> Diphosphate + dTDP-glucose (R02328, EC 2.7.7.24). Catalysed by glucose-1-phosphate thymidylyltransferase: ADJ77_02510.
Step 2: dTDP-glucose => dTDP-4-oxo-6-deoxy-D-glucose. dTDP-glucose <=> dTDP-4-oxo-6-deoxy-D-glucose + H2O (R06513, EC 4.2.1.46). Catalysed by dTDP-glucose 4,6-dehydratase: ADJ77_08450.
Step 3: dTDP-4-oxo-6-deoxy-D-glucose <=> dTDP-4-dehydro-beta-L-rhamnose (R06514, EC 5.1.3.13). Catalysed by dTDP-4-dehydrorhamnose 3,5-epimerase: ADJ77_08765.
Step 4: dTDP-4-dehydro-beta-L-rhamnose => dTDP-L-rhamnose. dTDP-L-rhamnose + NADP+ <=> dTDP-4-dehydro-beta-L-rhamnose + NADPH + H+ (R02777, EC 1.1.1.133). Catalysed by dTDP-4-dehydrorhamnose reductase: ADJ77_02705.

[Modules complete in this genome]
* dTDP-L-Rha biosynthesis, Glc-1P => dTDP-L-Rha (M00793)
